Organism: Edwardsiella ictaluri 93-146, genome GCF_000022885.2 (Gammaproteobacteria); 6 of 11 orthologous groups of one pathway present.

- ThiC, 4-amino-2-methyl-5-hydroxymethylpyrimidine (HMP) synthase ThiC (COG0422; EC 4.1.99.17): NT01EI_RS00800 (WP_015869636.1, 643 aa)
  5-amino-1-(5-phospho-beta-D-ribosyl)imidazole + S-adenosyl-L-methionine = 4-amino-2-methyl-5-(phosphooxymethyl)pyrimidine + CO + 5'-deoxyadenosine + formate + L-methionine + 3 H(+)
- ThiD, Hydroxymethylpyrimidine/phosphomethylpyrimidine kinase (COG0351; EC 2.7.1.49;EC 2.7.4.7): NT01EI_RS05140 (WP_035610390.1, 271 aa)
  4-amino-5-hydroxymethyl-2-methylpyrimidine + ATP = 4-amino-2-methyl-5-(phosphooxymethyl)pyrimidine + ADP + H(+); 4-amino-2-methyl-5-(phosphooxymethyl)pyrimidine + ATP = 4-amino-2-methyl-5-(diphosphooxymethyl)pyrimidine + ADP
- ThiE, Thiamine monophosphate synthase (COG0352; EC 2.5.1.3): NT01EI_RS00795 (WP_015869635.1, 214 aa)
  (1) 2-[(2R,5Z)-2-carboxy-4-methylthiazol-5(2H)-ylidene]ethyl phosphate + 4-amino-2-methyl-5-(diphosphooxymethyl)pyrimidine + 2 H(+) = thiamine phosphate + CO2 + diphosphate. (2) 2-(2-carboxy-4-methylthiazol-5-yl)ethyl phosphate + 4-amino-2-methyl-5-(diphosphooxymethyl)pyrimidine + 2 H(+) = thiamine phosphate + CO2 + diphosphate. (3) 4-methyl-5-(2-phosphooxyethyl)-thiazole + 4-amino-2-methyl-5-(diphosphooxymethyl)pyrimidine + H(+) = thiamine phosphate + diphosphate
- ThiI, Adenylyl- and sulfurtransferase ThiI (COG0301; EC 2.8.1.4): NT01EI_RS04755 (WP_015870457.1, 482 aa)
  [ThiI sulfur-carrier protein]-S-sulfanyl-L-cysteine + a uridine in tRNA + 2 reduced [2Fe-2S]-[ferredoxin] + ATP + H(+) = [ThiI sulfur-carrier protein]-L-cysteine + a 4-thiouridine in tRNA + 2 oxidized [2Fe-2S]-[ferredoxin] + AMP + diphosphate
- ThiL, Thiamine monophosphate kinase (COG0611; EC 2.7.4.16): NT01EI_RS04730 (WP_015870452.1, 323 aa)
  thiamine phosphate + ATP = thiamine diphosphate + ADP
- ThiM, Hydroxyethylthiazole kinase (COG2145; EC 2.7.1.50): NT01EI_RS05135 (WP_015870538.1, 267 aa)
  5-(2-hydroxyethyl)-4-methylthiazole + ATP = 4-methyl-5-(2-phosphooxyethyl)-thiazole + ADP + H(+)
Not found in this genome: ThiS (COG2104), ThiG (COG2022), ThiH (COG1060), ThiN (COG1564), ThiR (COG1992)

Pathway or system: Thiamine biosynthesis.
